UMP biosynthesis via de novo pathway in Schistosoma curassoni

Class: Pyrimidine metabolism. Proteins placed by automatic annotation (unreviewed entries).

Sub-pathway: (S)-dihydroorotate from bicarbonate
Step 2 of 3: aspartate carbamoyltransferase (EC 2.1.3.2). Genes: SCUD_LOCUS1660 (A0A3P7X706)
  carbamoyl phosphate + L-aspartate = N-carbamoyl-L-aspartate + phosphate + H(+) [RHEA:20013]

Sub-pathway: orotate from (S)-dihydroorotate (quinone route)
Step 1 of 1: dihydroorotate dehydrogenase (quinone) (EC 1.3.5.2). Genes: SCUD_LOCUS13074 (A0A183KDI2)
  (S)-dihydroorotate + a quinone = orotate + a quinol [RHEA:30187]

Not placed at a step:
Other members. Genes: SCUD_LOCUS10506 (A0A183K681)
